Glycerolipid metabolism - Rossellomorea aquimaris
KEGG pathway raz00561
Organism: Rossellomorea aquimaris (Prokaryotes > Bacteria > Bacilli > Rossellomorea)
Derived from the reference map by orthology, which does not show that the pathway is active here.
Class: Metabolism > Lipid metabolism

[Reactions]
* 1-Acyl-sn-glycerol 3-phosphate => Phosphatidate. Phosphatidate + CoA <=> 1-Acyl-sn-glycerol 3-phosphate + Acyl-CoA (R02241, EC 2.3.1.51). Catalysed by 1-acyl-sn-glycerol-3-phosphate acyltransferase: U9J35_14305.
* Glycerol => sn-Glycerol 3-phosphate. ATP + Glycerol <=> ADP + sn-Glycerol 3-phosphate (R00847, EC 2.7.1.30). Catalysed by glycerol kinase: glpK (U9J35_11965).
* Acyl phosphate + sn-Glycerol 3-phosphate => 1-Acyl-sn-glycerol 3-phosphate. Acyl phosphate + sn-Glycerol 3-phosphate <=> 1-Acyl-sn-glycerol 3-phosphate + Orthophosphate (R12241, EC 2.3.1.275). Catalysed by acyl phosphate:glycerol-3-phosphate acyltransferase: U9J35_10835, plsY (U9J35_12155).
* 1,2-Diacyl-sn-glycerol => Phosphatidate. ATP + 1,2-Diacyl-sn-glycerol <=> ADP + Phosphatidate (R02240, EC 2.7.1.107). Catalysed by diacylglycerol kinase (ATP): U9J35_01955.
* 1,2-Diacyl-sn-glycerol => 3-D-Glucosyl-1,2-diacylglycerol. UDP-glucose + 1,2-Diacyl-sn-glycerol <=> UDP + 3-D-Glucosyl-1,2-diacylglycerol (R02689, EC 2.4.1.315). Catalysed by processive 1,2-diacylglycerol beta-glucosyltransferase: U9J35_13795.
* 3-D-Glucosyl-1,2-diacylglycerol => Diglucosyldiacylglycerol. 3-D-Glucosyl-1,2-diacylglycerol + UDP-glucose <=> Diglucosyldiacylglycerol + UDP (R04377, EC 2.4.1.315). Catalysed by processive 1,2-diacylglycerol beta-glucosyltransferase: U9J35_13795.
* Diglucosyldiacylglycerol => Glycerophosphoglycoglycerolipid. Phosphatidylglycerol + Diglucosyldiacylglycerol <=> 1,2-Diacyl-sn-glycerol + Glycerophosphoglycoglycerolipid (R05081, EC 2.7.8.20). Catalysed by lipoteichoic acid synthase: U9J35_10845, U9J35_15205, U9J35_18485, U9J35_21330.
* alpha-Kojibiosyldiacylglycerol => Glycerophosphoglycoglycerolipid. Phosphatidylglycerol + alpha-Kojibiosyldiacylglycerol <=> 1,2-Diacyl-sn-glycerol + Glycerophosphoglycoglycerolipid (R10849, EC 2.7.8.20). Catalysed by lipoteichoic acid synthase: U9J35_10845, U9J35_15205, U9J35_18485, U9J35_21330.
* D-Glyceraldehyde <=> D-Glycerate. D-Glyceraldehyde + NAD+ + H2O <=> D-Glycerate + NADH + H+ (R01752, EC 1.2.1.3). Catalysed by aldehyde dehydrogenase (NAD+): U9J35_02275, U9J35_18650.
* D-Glycerate => 2-Phospho-D-glycerate. D-Glycerate + ATP <=> 2-Phospho-D-glycerate + ADP (R08572, EC 2.7.1.165). Catalysed by glycerate 2-kinase: U9J35_00170, U9J35_20835.
* Acyl-[acyl-carrier protein] => Acyl phosphate. Acyl-[acyl-carrier protein] + Orthophosphate <=> Acyl phosphate + Acyl-carrier protein (R12240, EC 2.3.1.274). Catalysed by phosphate acyltransferase: plsX (U9J35_09705).
